One subsystem of EMBL GEMs Microbacterium foliorum DSM 12966, a genome-scale metabolic model of Microbacterium foliorum DSM 12966: 3 reactions and 2 genes.
The model file names no subsystems; reactions are grouped by the subsystem or pathway that their identifiers have in BiGG, VMH, KEGG or MetaCyc, so a group may be only a fragment of its pathway.

1. Acetoin dehydrogenase, EC 1.1.1.303
   NAD+ + R Acetoin -> H+ + NADH + Diacetyl  (cytosol)
   Genes: DXT68_RS03145 [WP_045254835_1]

2. Acetoin dehydrogenase
   NADP+ + R Acetoin -> H+ + NADPH + Diacetyl  (cytosol)
   Genes: DXT68_RS03145 [WP_045254835_1]

3. HCO3 equilibration reaction, EC 4.2.1.1
   CO2 + H2O <-> H+ + Bicarbonate  (cytosol)
   Genes: DXT68_RS05415 [WP_045255574_1] (can also be spontaneous)

Genes: DXT68_RS03145, DXT68_RS05415

Subsystem: Butanoate metabolism